Galactose metabolism in Streptohalobacillus salinus

Class: Carbohydrate metabolism. Proteins placed by automatic annotation (unreviewed entries).

Member: galactokinase (EC 2.7.1.6). Genes: galK (DES38_103151, A0A2V3WDL9)
  alpha-D-galactose + ATP = alpha-D-galactose 1-phosphate + ADP + H(+) [RHEA:13553]
Member: UDP-glucose--hexose-1-phosphate uridylyltransferase (EC 2.7.7.12). Genes: galT (DES38_103153, A0A2V3WFS2)
  alpha-D-galactose 1-phosphate + UDP-alpha-D-glucose = alpha-D-glucose 1-phosphate + UDP-alpha-D-galactose [RHEA:13989]
Member: UDP-glucose 4-epimerase (EC 5.1.3.2). Genes: DES38_103152 (A0A2V3WC39)
  UDP-alpha-D-glucose = UDP-alpha-D-galactose [RHEA:22168]
